One subsystem of AGORA2 Streptococcus timonensis CSUR P2915, a genome-scale metabolic model of Streptococcus timonensis CSUR P2915, version 2.01: 3 reactions and 10 genes.

1. N-acetylglutamate synthase, EC 2.3.1.1
   Acetyl-CoA + L-glutamate => N-acetyl-L-glutamate(2-) + Coenzyme A + proton  (cytosol)
   Genes: BQ2679_RS01800 or BQ2679_RS04975 or BQ2679_RS07050 or BQ2679_RS02025 or BQ2679_RS02745 or BQ2679_RS01805 or BQ2679_RS05105 or BQ2679_RS05060 or BQ2679_RS08235
   MetaNetX MNXR30582

2. L-Glutamate 5-Semialdehyde Dehydratase (Spontaneous)
   L-Glutamate 5-semialdehyde => 1-Pyrroline-5-carboxylate + Water + proton  (cytosol)
   Rhea 28237; KEGG R03314; MetaNetX MNXR99897

3. Spermidine Synthase, EC 2.5.1.16
   S-Adenosylmethioninamine + Putrescine => 5-Methylthioadenosine + proton + Spermidine  (cytosol)
   Genes: BQ2679_RS07205
   KEGG R01920; MetaNetX MNXR95860

Genes: BQ2679_RS01800, BQ2679_RS04975, BQ2679_RS07050, BQ2679_RS02025, BQ2679_RS02745, BQ2679_RS01805, BQ2679_RS05105, BQ2679_RS05060, BQ2679_RS08235, BQ2679_RS07205

Subsystem: Urea cycle